Organism: Phyllostachys edulis
Source: MapMan bin assignment (PLAZA 5.0)

Genes assigned to this bin (6):
PH02Gene32799, PH02Gene05605, PH02Gene00944, PH02Gene09674, PH02Gene14585, PH02Gene51201

MapMan bin: RNA processing > pre-mRNA splicing > spliceosome-associated non-snRNP factor activities > splicing factor (RS31/40/41)
Identifier: 16.2.6.3
Parent bin: RNA processing > pre-mRNA splicing > spliceosome-associated non-snRNP factor activities
